Pyrimidine salvage in Desulfurivibrio alkaliphilus AHT 2

Genome GCF_000092205.1 (Thermodesulfobacteriota); 4 of 11 orthologous groups present.

- SsnA, Cytosine deaminase (COG0402; EC 3.5.4.1): DAAHT2_RS02905 (WP_013162805.1, 406 aa), DAAHT2_RS03295 (WP_013162881.1, 441 aa)
  cytosine + H2O + H(+) = uracil + NH4(+)
- PyrR, Uracil phosphoribosyltransferase (COG2065; EC 2.4.2.9): DAAHT2_RS02545 (WP_013162739.1, 180 aa)
  UMP + diphosphate = 5-phospho-alpha-D-ribose 1-diphosphate + uracil
- NrdA, Ribonucleotide reductase alpha subunit (COG0209; EC 1.17.4.1): DAAHT2_RS01640 (WP_013162561.1, 755 aa)
  a 2'-deoxyribonucleoside 5'-diphosphate + [thioredoxin]-disulfide + H2O = a ribonucleoside 5'-diphosphate + [thioredoxin]-dithiol
- Udp, Uridine phosphorylase (COG2820; EC 2.4.2.3): DAAHT2_RS12880 (WP_013164716.1, 247 aa)
  uridine + phosphate = alpha-D-ribose 1-phosphate + uracil
Not found in this genome: Cdd (COG0295), Upp (COG0035), Udk (COG0572), DeoA (COG0213), NrdB (COG0208), Tdk (COG1435), URH1 (COG1957)
